MapMan bin: RNA biosynthesis > transcriptional regulation > transcriptional repression > LEUNIG-SEUSS repressor complex > component LUG/LUH
Species: Oryza sativa ssp. indica
Database: MapMan bin assignment (PLAZA 5.0)
Identifier: 15.5.51.6.1
Parent bin: RNA biosynthesis > transcriptional regulation > transcriptional repression > LEUNIG-SEUSS repressor complex

Genes assigned to this bin (6):
OsR498G0408876500.01, OsR498G0100258100.01, OsR498G0307404300.01, OsR498G0101504200.01, OsR498G0204997000.01, OsR498G0101505000.01
